Protein modification > targeting peptide maturation > plastid > plastidic signal peptidase (PLSP/TPP)
Cucumis sativus, MapMan bin assignment (MapMan store resource 536)

Identifier: 18.11.3.4
Parent bin: Protein modification > targeting peptide maturation > plastid

Genes assigned to this bin (4):
csav3_1g025510 csav3_6g034140 csav3_4g033950 csav3_2g028260
